L-alanine degradation via transaminase pathway in Apophysomyces ossiformis

Class: Amino-acid degradation. Proteins placed by automatic annotation (unreviewed entries).

Other members. Genes: EC973_008552 (A0A8H7BN85), EC973_005931 (A0A8H7BZ26)
